Glycosylphosphatidylinositol-anchor biosynthesis in Bombus impatiens

Class: Glycolipid biosynthesis. Proteins placed by automatic annotation (unreviewed entries).

Other members. Genes: LOC100744041 (A0A6P3DJH7), LOC100740392 (A0A6P3DTM6), LOC100740543 (A0A6P3E0U8), LOC100745792 (A0A6P3E318), LOC105680288 (A0A6P3ULU1), LOC105680296 (A0A6P3ULW5), LOC100743378 (A0A6P3USZ7), LOC105680722 (A0A6P3UT36), LOC100743866 (A0A6P3UXS1), LOC100745433 (A0A6P3V1Y2), LOC112213860 (A0A6P6FJ20), LOC112211975 (A0A6P6FJJ4), LOC105680482 (A0A6P8L2B5), LOC117151103 (A0A6P8L6J7), LOC100748780 (A0A6P8L909)
